Target: NCK2
Organism: Homo sapiens
Evidence: text mining, prediction, high-throughput screens or automatic expansion of pathway diagrams; not curated as such by hand
Identifier: O43639
Protein name: Cytoplasmic protein NCK2

Text-mined or predicted regulation:
- CDK1 (Cyclin-dependent kinase 1) acts on NCK2 [NetworKIN; PMID 17570479]
- CDK2 (Cyclin-dependent kinase 2) acts on NCK2 [NetworKIN; PMID 17570479]
- MAPK10 (Mitogen-activated protein kinase 10) acts on NCK2 [NetworKIN; PMID 17570479]
- FOSB+JUN complex induces transcription of NCK2 [ExTRI; PMID 11514578]
- FOSB+JUNB complex induces transcription of NCK2 [ExTRI; PMID 11514578]
- FOSB+JUND complex induces transcription of NCK2 [ExTRI; PMID 11514578]
- FOSL1+JUN complex induces transcription of NCK2 [ExTRI; PMID 11514578]
- FOSL1+JUNB complex induces transcription of NCK2 [ExTRI; PMID 11514578]
- FOSL1+JUND complex induces transcription of NCK2 [ExTRI; PMID 11514578]
- FOSL2+JUN complex induces transcription of NCK2 [ExTRI; PMID 11514578]
- FOSL2+JUNB complex induces transcription of NCK2 [ExTRI; PMID 11514578]
- FOSL2+JUND complex induces transcription of NCK2 [ExTRI; PMID 11514578]
- FOS+JUN complex induces transcription of NCK2 [ExTRI; PMID 11514578]
- FOS+JUNB complex induces transcription of NCK2 [ExTRI; PMID 11514578]
- FOS+JUND complex induces transcription of NCK2 [ExTRI; PMID 11514578]
- JUN complex induces transcription of NCK2 [ExTRI; PMID 11514578]
- JUNB complex induces transcription of NCK2 [ExTRI; PMID 11514578]
- JUNB+JUND complex induces transcription of NCK2 [ExTRI; PMID 11514578]
- JUND complex induces transcription of NCK2 [ExTRI; PMID 11514578]
- JUN+JUNB complex induces transcription of NCK2 [ExTRI; PMID 11514578]
- JUN+JUND complex induces transcription of NCK2 [ExTRI; PMID 11514578]
- Transcription factors without a cited paper, each regulates transcription of NCK2: ASCL1, ATF7, BATF, CEBPG, CREM, DUX4, EBF1, FLI1, FOXA2, IRF4, JUNB, LYL1, MAF, MAFG, MEF2B, MEIS2, MYB, MYOD1, NFKB1, NFKB2, NR4A1, PAX5, PAX8, PBX2, PKNOX1, POU2F2, RELA, RELB, RUNX3, SIX2, SPI1, SPIB, STAT5B, TBX21, TERF1, TERF2, TP63, TP73, ZEB2, ZNF589 [ReMap, DoRothEA confidence D]; CEBPA, CTCF, E2F4, EGR1, ETS1, FOS, FOXA1, GATA3, HNF4A, STAT1, TAL1, TFAP2C, TP53, VDR, ZNF263 [PAZAR, DoRothEA confidence D]; MITF, RUNX1 [PAZAR, ReMap, DoRothEA confidence B]; TCF3 [ARACNe-GTEx, ReMap, DoRothEA confidence C]
- Phosphorylation at Ser90 by CDK1 [KEA; PMID 17570479]; MAPK10 [KEA; PMID 17570479]
- Phosphorylation at Thr92 by CDK2 [KEA; PMID 17570479]